One subsystem of AGORA2 Treponema denticola H 22, a genome-scale metabolic model of Treponema denticola H 22, version 2.01: 8 reactions and 7 genes.

reaction | equation | compartment | EC | gene rule | PMID
N-acetylneuraminate synthase | N-acetyl-D-mannosamine + H2O + Phosphoenolpyruvate -> N-acetylneuraminate + phosphate | cytosol | 2.5.1.56, 4.1.3.19 | HMPREF9726_RS11795 | -
Hexosaminidase | N,N-diacetylchitobiose + H2O <-> 2 N-acetyl-D-glucosamine | cytosol | 3.2.1.52 | HMPREF9726_RS00145 or HMPREF9726_RS07425 | -
UDP-N-Acetylglucosamine Diphosphorylase | N-Acetyl-D-glucosamine 1-phosphate + H+ + UTP -> Diphosphate + UDP-N-acetyl-alpha-D-glucosamine(2-) | cytosol | 2.7.7.23 | - | -
UDP-N-Acetylglucosamine 4-Epimerase | UDP-N-acetyl-alpha-D-glucosamine(2-) <-> UDP-N-acetyl-D-galactosamine(2-) | cytosol | 5.1.3.7 | HMPREF9726_RS02675 or HMPREF9726_RS01175 | -
UDP-N-acetylglucosamine acyltransferase | (R)-3-Hydroxytetradecanoyl-[acyl-carrier protein] + UDP-N-acetyl-alpha-D-glucosamine(2-) <-> acyl carrier protein + UDP-3-O-(3-hydroxytetradecanoyl)-N-acetylglucosamine | cytosol | 2.3.1.129 | - | -
UDP-N-acetylglucosamine 1-carboxyvinyltransferase (EC 2.5.1.7) | Phosphoenolpyruvate + UDP-N-acetyl-alpha-D-glucosamine(2-) <-> phosphate + UDP-N-acetyl-3-O-(1-carboxyvinyl)-D-glucosamine | cytosol | 2.5.1.7 | HMPREF9726_RS10390 | -
Glucosamine-6-Phosphate Deaminase | D-Glucosamine 6-phosphate + H2O -> D-Fructose 6-phosphate + Ammonium | cytosol | 3.5.99.6 | HMPREF9726_RS08925 | -
Glutamine-Fructose-6-Phosphate Transaminase | D-Fructose 6-phosphate + L-glutamine -> D-Glucosamine 6-phosphate + L-glutamate | cytosol | 2.6.1.16 | - | -

Subsystem: Aminosugar metabolism